WALNUT_00020871 targets
Juglans regia, PlantRegMap

Method: promoter scan with the factor's binding motif, no further support

Genes with the motif in their promoter (250):
WALNUT_00029082, WALNUT_00021918, WALNUT_00005968, WALNUT_00027229, WALNUT_00002694, WALNUT_00008097, WALNUT_00025156, WALNUT_00002756, WALNUT_00002980, WALNUT_00011233, WALNUT_00025346, WALNUT_00017537, WALNUT_00031794, WALNUT_00000377, WALNUT_00000974, WALNUT_00005739, WALNUT_00020921, WALNUT_00026810, WALNUT_00014017, WALNUT_00001270, WALNUT_00022249, WALNUT_00021920, WALNUT_00020575, WALNUT_00010672, WALNUT_00016616,
WALNUT_00003220, WALNUT_00026676, WALNUT_00006518, WALNUT_00018629, WALNUT_00012087, WALNUT_00005818, WALNUT_00014880, WALNUT_00007259, WALNUT_00022887, WALNUT_00013739, WALNUT_00003128, WALNUT_00005069, WALNUT_00010202, WALNUT_00014415, WALNUT_00002457, WALNUT_00003484, WALNUT_00011742, WALNUT_00020517, WALNUT_00030588, WALNUT_00000071, WALNUT_00007295, WALNUT_00008042, WALNUT_00018775, WALNUT_00011893, WALNUT_00023544,
WALNUT_00025491, WALNUT_00032350, WALNUT_00019438, WALNUT_00027735, WALNUT_00015427, WALNUT_00000693, WALNUT_00017598, WALNUT_00007794, WALNUT_00015638, WALNUT_00022832, WALNUT_00028271, WALNUT_00004655, WALNUT_00016410, WALNUT_00006519, WALNUT_00020021, WALNUT_00004241, WALNUT_00023002, WALNUT_00025218, WALNUT_00002925, WALNUT_00027041, WALNUT_00004423, WALNUT_00016691, WALNUT_00017681, WALNUT_00011873, WALNUT_00030938,
WALNUT_00019538, WALNUT_00019042, WALNUT_00007660, WALNUT_00005439, WALNUT_00008882, WALNUT_00021891, WALNUT_00031160, WALNUT_00026347, WALNUT_00000799, WALNUT_00018156, WALNUT_00009349, WALNUT_00008980, WALNUT_00009112, WALNUT_00006626, WALNUT_00012296, WALNUT_00002198, WALNUT_00021435, WALNUT_00014756, WALNUT_00031476, WALNUT_00007785, WALNUT_00000887, WALNUT_00002248, WALNUT_00019548, WALNUT_00006384, WALNUT_00013835,
WALNUT_00024444, WALNUT_00031735, WALNUT_00014015, WALNUT_00000949, WALNUT_00008687, WALNUT_00023224, WALNUT_00007180, WALNUT_00020506, WALNUT_00007228, WALNUT_00025313, WALNUT_00026018, WALNUT_00011165, WALNUT_00018867, WALNUT_00004616, WALNUT_00017824, WALNUT_00010179, WALNUT_00009236, WALNUT_00002104, WALNUT_00024691, WALNUT_00005750, WALNUT_00005481, WALNUT_00020800, WALNUT_00003947, WALNUT_00029201, WALNUT_00018803,
WALNUT_00020018, WALNUT_00020529, WALNUT_00018138, WALNUT_00007810, WALNUT_00006566, WALNUT_00004668, WALNUT_00022361, WALNUT_00020394, WALNUT_00030437, WALNUT_00016092, WALNUT_00016883, WALNUT_00008947, WALNUT_00026612, WALNUT_00021151, WALNUT_00004062, WALNUT_00027474, WALNUT_00020746, WALNUT_00018764, WALNUT_00012060, WALNUT_00032076, WALNUT_00004665, WALNUT_00029142, WALNUT_00001548, WALNUT_00008357, WALNUT_00018830,
WALNUT_00018676, WALNUT_00000575, WALNUT_00013504, WALNUT_00019392, WALNUT_00027734, WALNUT_00030026, WALNUT_00008245, WALNUT_00002105, WALNUT_00020361, WALNUT_00015111, WALNUT_00022070, WALNUT_00003002, WALNUT_00015634, WALNUT_00007207, WALNUT_00023729, WALNUT_00002566, WALNUT_00025306, WALNUT_00020351, WALNUT_00023050, WALNUT_00020958, WALNUT_00023132, WALNUT_00019453, WALNUT_00012223, WALNUT_00000798, WALNUT_00001443,
WALNUT_00014468, WALNUT_00008491, WALNUT_00001860, WALNUT_00026089, WALNUT_00012678, WALNUT_00031852, WALNUT_00000546, WALNUT_00009674, WALNUT_00027124, WALNUT_00019257, WALNUT_00008339, WALNUT_00023666, WALNUT_00002298, WALNUT_00004517, WALNUT_00003854, WALNUT_00008493, WALNUT_00026954, WALNUT_00005908, WALNUT_00008917, WALNUT_00027028, WALNUT_00019498, WALNUT_00026816, WALNUT_00015919, WALNUT_00016028, WALNUT_00007172,
WALNUT_00003763, WALNUT_00008565, WALNUT_00030060, WALNUT_00019458, WALNUT_00010255, WALNUT_00009752, WALNUT_00028895, WALNUT_00030422, WALNUT_00004422, WALNUT_00017468, WALNUT_00013582, WALNUT_00029557, WALNUT_00004311, WALNUT_00026388, WALNUT_00030124, WALNUT_00002589, WALNUT_00018846, WALNUT_00016755, WALNUT_00024816, WALNUT_00029744, WALNUT_00024999, WALNUT_00026829, WALNUT_00022635, WALNUT_00029001, WALNUT_00001189,
WALNUT_00029957, WALNUT_00021469, WALNUT_00010570, WALNUT_00001791, WALNUT_00006856, WALNUT_00001602, WALNUT_00013665, WALNUT_00023105, WALNUT_00019561, WALNUT_00002370, WALNUT_00017277, WALNUT_00015552, WALNUT_00025901, WALNUT_00002639, WALNUT_00003993, WALNUT_00007142, WALNUT_00022321, WALNUT_00009915, WALNUT_00007910, WALNUT_00006401, WALNUT_00004879, WALNUT_00026743, WALNUT_00014652, WALNUT_00016617, WALNUT_00009826
